A KEGG organism pathway
Organism: Mus caroli (Ryukyu mouse) (Eukaryotes > Animals > Mammals > Rodents)
Derived from the reference map by orthology, which does not show that the pathway is active here.

Reaction sequence 1:
Step 1: L-Glutamate => 4-Aminobutanoate. L-Glutamate <=> 4-Aminobutanoate + CO2 (R00261, EC 4.1.1.15). Catalysed by glutamate decarboxylase: Gad2 (110285009), Gad1 (110309811).
Step 2: 4-Aminobutanoate <=> Succinate semialdehyde. 4-Aminobutanoate + 2-Oxoglutarate <=> Succinate semialdehyde + L-Glutamate (R01648, EC 2.6.1.19). Catalysed by 4-aminobutyrate aminotransferase / (S)-3-amino-2-methylpropionate transaminase: Abat (110311378).
Step 3: Succinate semialdehyde => Succinate. Succinate semialdehyde + NAD+ + H2O <=> Succinate + NADH + H+ (R00713, EC 1.2.1.24). Catalysed by succinate-semialdehyde dehydrogenase: Aldh5a1 (110307907).

Further reactions:
L-Glutamate <=> Ammonia + 2-Oxoglutarate. L-Glutamate + NAD+ + H2O <=> 2-Oxoglutarate + Ammonia + NADH + H+ (R00243, EC 1.4.1.3). Catalysed by glutamate dehydrogenase (NAD(P)+): Glud1 (110309726).
L-Glutamate <=> Ammonia + 2-Oxoglutarate. L-Glutamate + NADP+ + H2O <=> 2-Oxoglutarate + Ammonia + NADPH + H+ (R00248, EC 1.4.1.3). Catalysed by glutamate dehydrogenase (NAD(P)+): Glud1.
L-Glutamate => L-Glutamine. ATP + L-Glutamate + Ammonia <=> ADP + Orthophosphate + L-Glutamine (R00253, EC 6.3.1.2). Catalysed by glutamine synthetase: Glul (110296271).
L-Glutamine => Ammonia + L-Glutamate. L-Glutamine + H2O <=> L-Glutamate + Ammonia (R00256, EC 3.5.1.2, 6.3.5.5). Catalysed by glutaminase: Gls (110292585), Gls2 (110304085); carbamoyl-phosphate synthase / aspartate carbamoyltransferase / dihydroorotase: Cad (110294100).
Ammonia => Carbamoyl phosphate. 2 ATP + Ammonia + CO2 + H2O <=> 2 ADP + Orthophosphate + Carbamoyl phosphate (R00149, EC 6.3.4.16). Catalysed by carbamoyl-phosphate synthase (ammonia): Cps1 (110289777).
L-Glutamine => Carbamoyl phosphate. 2 ATP + L-Glutamine + HCO3- + H2O <=> 2 ADP + Orthophosphate + L-Glutamate + Carbamoyl phosphate (R00575, EC 6.3.5.5). Catalysed by carbamoyl-phosphate synthase / aspartate carbamoyltransferase / dihydroorotase: Cad.
2-Oxoglutaramate => 2-Oxoglutarate. 2-Oxoglutaramate + H2O <=> 2-Oxoglutarate + Ammonia (R00269, EC 3.5.1.3). Catalysed by omega-amidase: Nit2 (110311641).
L-Glutamine => D-Glucosamine 6-phosphate. L-Glutamine + D-Fructose 6-phosphate <=> L-Glutamate + D-Glucosamine 6-phosphate (R00768, EC 2.6.1.16). Catalysed by glutamine---fructose-6-phosphate transaminase (isomerizing): Gfpt1 (110296387), Gfpt2 (110304820).
L-Glutamine => 5-Phosphoribosylamine. 5-Phosphoribosylamine + Diphosphate + L-Glutamate <=> L-Glutamine + 5-Phospho-alpha-D-ribose 1-diphosphate + H2O (R01072, EC 2.4.2.14). Catalysed by amidophosphoribosyltransferase: Ppat (110293931).
(S)-1-Pyrroline-5-carboxylate <=> L-Glutamate. (S)-1-Pyrroline-5-carboxylate + NAD+ + 2 H2O <=> L-Glutamate + NADH + H+ (R00707, EC 1.2.1.88). Catalysed by 1-pyrroline-5-carboxylate dehydrogenase: Aldh4a1 (110293727).
(S)-1-Pyrroline-5-carboxylate <=> L-Glutamate. (S)-1-Pyrroline-5-carboxylate + NADP+ + 2 H2O <=> L-Glutamate + NADPH + H+ (R00708, EC 1.2.1.88). Catalysed by 1-pyrroline-5-carboxylate dehydrogenase: Aldh4a1.
Citrate => beta-Citryl-L-glutamate. ATP + Citrate + L-Glutamate <=> ADP + Orthophosphate + beta-Citryl-L-glutamate (R10677, EC 6.3.1.17). Catalysed by beta-citrylglutamate/N-acetylaspartylglutamate synthase: Rimklb (110296264).
L-Alanine <=> Pyruvate. L-Alanine + 2-Oxoglutarate <=> Pyruvate + L-Glutamate (R00258, EC 2.6.1.2). Catalysed by alanine transaminase: Gpt2 (110299696), Gpt (110310118).
L-Alanine => Pyruvate. L-Alanine + Glyoxylate <=> Pyruvate + Glycine (R00369, EC 2.6.1.44). Catalysed by alanine-glyoxylate transaminase / (R)-3-amino-2-methylpropionate-pyruvate transaminase: Agxt2 (110310555); alanine-glyoxylate transaminase / serine-glyoxylate transaminase / serine-pyruvate transaminase: Agxt (110296726).
2-Oxosuccinamate => Oxaloacetate. 2-Oxosuccinamate + H2O <=> Oxaloacetate + Ammonia (R00348, EC 3.5.1.3). Catalysed by omega-amidase: Nit2.
L-Aspartate <=> Oxaloacetate. L-Aspartate + 2-Oxoglutarate <=> Oxaloacetate + L-Glutamate (R00355, EC 2.6.1.1). Catalysed by aspartate aminotransferase, cytoplasmic: Got1 (110285643), Got1l1 (110300511); aspartate aminotransferase, mitochondrial: Got2 (110300885).
L-Aspartate => Oxaloacetate. L-Aspartate + H2O + Oxygen <=> Oxaloacetate + Ammonia + Hydrogen peroxide (R00357, EC 1.4.3.2). Catalysed by L-amino-acid oxidase: 110293665, Il4i1 (110299207), 110304492.
D-Aspartate => Oxaloacetate. D-Aspartate + H2O + Oxygen <=> Oxaloacetate + Ammonia + Hydrogen peroxide (R00359, EC 1.4.3.1). Catalysed by D-aspartate oxidase: Ddo (110303765).
L-Asparagine => L-Aspartate. L-Asparagine + H2O <=> L-Aspartate + Ammonia (R00485, EC 3.5.1.1). Catalysed by L-asparaginase / beta-aspartyl-peptidase: Asrgl1 (110285829).
L-Aspartate => N-Acetyl-L-aspartate. Acetyl-CoA + L-Aspartate <=> CoA + N-Acetyl-L-aspartate (R00487, EC 2.3.1.17). Catalysed by aspartate N-acetyltransferase: Aspnat (110295151).
N-Acetyl-L-aspartate => L-Aspartate. N-Acetyl-L-aspartate + H2O <=> Acetate + L-Aspartate (R00488, EC 3.5.1.15). Catalysed by aspartoacylase: Aspa (110305630).
L-Aspartate <=> L-Asparagine. ATP + L-Aspartate + L-Glutamine + H2O <=> AMP + Diphosphate + L-Asparagine + L-Glutamate (R00578, EC 6.3.5.4). Catalysed by asparagine synthase (glutamine-hydrolysing): Asns (110296076).
L-Aspartate => N6-(1,2-Dicarboxyethyl)-AMP. GTP + IMP + L-Aspartate <=> GDP + Orthophosphate + N6-(1,2-Dicarboxyethyl)-AMP (R01135, EC 6.3.4.4). Catalysed by adenylosuccinate synthase: Adss2 (110294595), Adss1 (110306945).
N6-(1,2-Dicarboxyethyl)-AMP => Fumarate. N6-(1,2-Dicarboxyethyl)-AMP <=> Fumarate + AMP (R01083, EC 4.3.2.2). Catalysed by adenylosuccinate lyase: Adsl (110310178).
L-Aspartate => N-Carbamoyl-L-aspartate. Carbamoyl phosphate + L-Aspartate <=> Orthophosphate + N-Carbamoyl-L-aspartate (R01397, EC 2.1.3.2). Catalysed by carbamoyl-phosphate synthase / aspartate carbamoyltransferase / dihydroorotase: Cad.
L-Aspartate => N-(L-Arginino)succinate. ATP + L-Citrulline + L-Aspartate <=> AMP + Diphosphate + N-(L-Arginino)succinate (R01954, EC 6.3.4.5). Catalysed by argininosuccinate synthase: Ass1 (110308600).
N-(L-Arginino)succinate => Fumarate. N-(L-Arginino)succinate <=> Fumarate + L-Arginine (R01086, EC 4.3.2.1). Catalysed by argininosuccinate lyase: Asl (110295477).
N-Acetyl-L-aspartate => N-Acetylaspartylglutamate. ATP + N-Acetyl-L-aspartate + L-Glutamate <=> ADP + Orthophosphate + N-Acetylaspartylglutamate (R10678, EC 6.3.2.41, 6.3.2.42). Catalysed by beta-citrylglutamate/N-acetylaspartylglutamate synthase: Rimklb; N-acetylaspartylglutamate/N-acetylaspartylglutamylglutamate synthase: Rimkla (110293598).
N-Acetylaspartylglutamate => N-Acetyl-L-aspartate. N-Acetylaspartylglutamate + H2O <=> N-Acetyl-L-aspartate + L-Glutamate (R10687, EC 3.4.17.21). Catalysed by glutamate carboxypeptidase II (folate hydrolase 1): Folh1 (110297451).
N-Acetylaspartylglutamate => N-Acetylaspartylglutamylglutamate. ATP + N-Acetylaspartylglutamate + L-Glutamate <=> ADP + Orthophosphate + N-Acetylaspartylglutamylglutamate (R10693, EC 6.3.2.42). Catalysed by N-acetylaspartylglutamate/N-acetylaspartylglutamylglutamate synthase: Rimkla.
N-Acetylaspartylglutamylglutamate => N-Acetylaspartylglutamate. N-Acetylaspartylglutamylglutamate + H2O <=> N-Acetylaspartylglutamate + L-Glutamate (R10688, EC 3.4.17.21). Catalysed by glutamate carboxypeptidase II (folate hydrolase 1): Folh1.

The pathway described above: Alanine, aspartate and glutamate metabolism - Mus caroli (Ryukyu mouse)
KEGG pathway mcal00250
Class: Metabolism > Amino acid metabolism

Modules complete in this genome:
GABA (gamma-Aminobutyrate) shunt (M00027)
